MapMan bin: Cell wall organisation > cutin and suberin > cuticular lipid formation > fatty acyl omega-hydroxylase (CYP86A)
Species: Physcomitrium patens
Database: MapMan bin assignment (PLAZA 5.0)
Identifier: 21.9.1.1
Parent bin: Cell wall organisation > cutin and suberin > cuticular lipid formation

Genes assigned to this bin (2):
- LOC112288238 (cytochrome P450 86A7)
- LOC112285118 (cytochrome P450 86A8)
